IMP biosynthesis via salvage pathway in Pantoea vagans

Class: Purine metabolism. Proteins placed by automatic annotation (unreviewed entries).

Sub-pathway: IMP from hypoxanthine
Step 1 of 1: hypoxanthine phosphoribosyltransferase (EC 2.4.2.8). Genes: LK04_15125 (A0A0U3UB05)
  GMP + diphosphate = guanine + 5-phospho-alpha-D-ribose 1-diphosphate [RHEA:25424]
  IMP + diphosphate = hypoxanthine + 5-phospho-alpha-D-ribose 1-diphosphate [RHEA:17973]

Sub-pathway: IMP from inosine
Step 1 of 1: inosine kinase (EC 2.7.1.73). Genes: gsk (LK04_13750, A0A0U3UH49)
  guanosine + ATP = GMP + ADP + H(+) [RHEA:27710]
  inosine + ATP = IMP + ADP + H(+) [RHEA:21140]
